RNA processing > messenger ribonucleoparticle (mRNP) export > TREX/THO mRNP trafficking complex
Vanilla planifolia, MapMan bin assignment (PLAZA 5.0)

Identifier: 16.10.1
Parent bin: RNA processing > messenger ribonucleoparticle (mRNP) export
Child terms with annotated genes: RNA processing > messenger ribonucleoparticle (mRNP) export > TREX/THO mRNP trafficking complex > THO subcomplex (8); RNA processing > messenger ribonucleoparticle (mRNP) export > TREX/THO mRNP trafficking complex > mRNA export adaptor activities (4); RNA processing > messenger ribonucleoparticle (mRNP) export > TREX/THO mRNP trafficking complex > helicase (UAP56) (1); RNA processing > messenger ribonucleoparticle (mRNP) export > TREX/THO mRNP trafficking complex > UAP56-associated mRNA export factor (MOS11) (1); RNA processing > messenger ribonucleoparticle (mRNP) export > TREX/THO mRNP trafficking complex > regulatory mRNA export factor (SDE5) (2); RNA processing > messenger ribonucleoparticle (mRNP) export > TREX/THO mRNP trafficking complex > regulatory mRNA export factor (ZC11A) (5)

RNA processing > messenger ribonucleoparticle (mRNP) export > TREX/THO mRNP trafficking complex > THO subcomplex (8):
- HPP92_004743
- HPP92_005051
- HPP92_005075
- HPP92_007651
- HPP92_016717
- HPP92_017562
- HPP92_020471
- HPP92_026162

RNA processing > messenger ribonucleoparticle (mRNP) export > TREX/THO mRNP trafficking complex > mRNA export adaptor activities (4):
HPP92_002918 HPP92_014314 HPP92_018998 HPP92_024824

RNA processing > messenger ribonucleoparticle (mRNP) export > TREX/THO mRNP trafficking complex > helicase (UAP56) (1):
HPP92_004563

RNA processing > messenger ribonucleoparticle (mRNP) export > TREX/THO mRNP trafficking complex > UAP56-associated mRNA export factor (MOS11) (1):
HPP92_019798

RNA processing > messenger ribonucleoparticle (mRNP) export > TREX/THO mRNP trafficking complex > regulatory mRNA export factor (SDE5) (2):
- HPP92_005265
- HPP92_005017

RNA processing > messenger ribonucleoparticle (mRNP) export > TREX/THO mRNP trafficking complex > regulatory mRNA export factor (ZC11A) (5):
HPP92_026617, HPP92_020781, HPP92_026935, HPP92_014781, HPP92_008712
